Pathway: Novobiocin biosynthesis - Mariniblastus fucicola
KEGG pathway mff00401
Organism: Mariniblastus fucicola (Prokaryotes > Bacteria > Planctomycetota > Mariniblastus)
Derived from the reference map by orthology, which does not show that the pathway is active here.
Class: Metabolism > Biosynthesis of other secondary metabolites

## Reactions
- L-Tyrosine <=> 3-(4-Hydroxyphenyl)pyruvate. L-Tyrosine + 2-Oxoglutarate <=> 3-(4-Hydroxyphenyl)pyruvate + L-Glutamate (R00734, EC 2.6.1.1). Catalysed by aspartate aminotransferase: aspC_1 (MFFC18_15770), MFFC18_42120; aspartate aminotransferase: aspC_2 (MFFC18_15950).
- Prephenate => 3-(4-Hydroxyphenyl)pyruvate. Prephenate + NAD+ <=> 3-(4-Hydroxyphenyl)pyruvate + CO2 + NADH + H+ (R01728, EC 1.3.1.12). Catalysed by prephenate dehydrogenase: MFFC18_22510.
